Glutathione metabolism in Embleya scabrispora

Class: Sulfur metabolism. Proteins placed by automatic annotation (unreviewed entries).

Member: glutathione gamma-glutamate hydrolase (EC 3.4.19.13); gamma-glutamyltransferase (EC 2.3.2.2). Genes: B4N89_07115 (A0A1T3NVB5)
  glutathione + H2O = L-cysteinylglycine + L-glutamate [RHEA:28807]
  an N-terminal (5-L-glutamyl)-[peptide] + an alpha-amino acid = 5-L-glutamyl amino acid + an N-terminal L-alpha-aminoacyl-[peptide] [RHEA:23904]
  an S-substituted glutathione + H2O = an S-substituted L-cysteinylglycine + L-glutamate [RHEA:59468]
